Pathway: Fatty acid degradation - Novilysobacter avium
KEGG pathway lavi00071
Organism: Novilysobacter avium (Prokaryotes > Bacteria > other Gammaproteobacteria > Novilysobacter)
Genes are placed on KEGG's reference pathway by orthology. The organism may not use every step.
Class: Metabolism > Lipid metabolism

beta-Oxidation (module M00087, complete in this genome):
1) Palmitoyl-CoA => trans-Hexadec-2-enoyl-CoA. Palmitoyl-CoA + FAD <=> trans-Hexadec-2-enoyl-CoA + FADH2 (R01279, EC 1.3.99.-). Catalysed by acyl-CoA dehydrogenase: INQ42_03570.
2) trans-Hexadec-2-enoyl-CoA <=> (S)-3-Hydroxyhexadecanoyl-CoA. (S)-3-Hydroxyhexadecanoyl-CoA <=> trans-Hexadec-2-enoyl-CoA + H2O (R04738, EC 4.2.1.17). Catalysed by 3-hydroxyacyl-CoA dehydrogenase / enoyl-CoA hydratase / 3-hydroxybutyryl-CoA epimerase: INQ42_09125.
3) (S)-3-Hydroxyhexadecanoyl-CoA <=> 3-Oxopalmitoyl-CoA. (S)-3-Hydroxyhexadecanoyl-CoA + NAD+ <=> 3-Oxopalmitoyl-CoA + NADH + H+ (R04737, EC 1.1.1.35). Catalysed by 3-hydroxyacyl-CoA dehydrogenase / enoyl-CoA hydratase / 3-hydroxybutyryl-CoA epimerase: INQ42_09125; 3-hydroxyacyl-CoA dehydrogenase: INQ42_06265.
4) 3-Oxopalmitoyl-CoA <=> Tetradecanoyl-CoA + Acetyl-CoA. Tetradecanoyl-CoA + Acetyl-CoA <=> CoA + 3-Oxopalmitoyl-CoA (R03991, EC 2.3.1.16). Catalysed by acetyl-CoA acyltransferase: INQ42_06260.
5) Tetradecanoyl-CoA => trans-Tetradec-2-enoyl-CoA. Tetradecanoyl-CoA + FAD <=> trans-Tetradec-2-enoyl-CoA + FADH2 (R03990, EC 1.3.99.-). Catalysed by acyl-CoA dehydrogenase: INQ42_03570.
6) trans-Tetradec-2-enoyl-CoA <=> (S)-3-Hydroxytetradecanoyl-CoA. (S)-3-Hydroxytetradecanoyl-CoA <=> trans-Tetradec-2-enoyl-CoA + H2O (R04740, EC 4.2.1.17). Catalysed by 3-hydroxyacyl-CoA dehydrogenase / enoyl-CoA hydratase / 3-hydroxybutyryl-CoA epimerase: INQ42_09125.
7) (S)-3-Hydroxytetradecanoyl-CoA <=> 3-Oxotetradecanoyl-CoA. (S)-3-Hydroxytetradecanoyl-CoA + NAD+ <=> 3-Oxotetradecanoyl-CoA + NADH (R04739, EC 1.1.1.35). Catalysed by 3-hydroxyacyl-CoA dehydrogenase / enoyl-CoA hydratase / 3-hydroxybutyryl-CoA epimerase: INQ42_09125; 3-hydroxyacyl-CoA dehydrogenase: INQ42_06265.
8) 3-Oxotetradecanoyl-CoA <=> Lauroyl-CoA + Acetyl-CoA. Lauroyl-CoA + Acetyl-CoA <=> CoA + 3-Oxotetradecanoyl-CoA (R03858, EC 2.3.1.16). Catalysed by acetyl-CoA acyltransferase: INQ42_06260.
9) Lauroyl-CoA => 2-trans-Dodecenoyl-CoA. Lauroyl-CoA + FAD <=> 2-trans-Dodecenoyl-CoA + FADH2 (R03857, EC 1.3.99.-). Catalysed by acyl-CoA dehydrogenase: INQ42_03570.
10) 2-trans-Dodecenoyl-CoA <=> (S)-3-Hydroxydodecanoyl-CoA. (S)-3-Hydroxydodecanoyl-CoA <=> 2-trans-Dodecenoyl-CoA + H2O (R04170, EC 4.2.1.17). Catalysed by 3-hydroxyacyl-CoA dehydrogenase / enoyl-CoA hydratase / 3-hydroxybutyryl-CoA epimerase: INQ42_09125.
11) (S)-3-Hydroxydodecanoyl-CoA <=> 3-Oxododecanoyl-CoA. (S)-3-Hydroxydodecanoyl-CoA + NAD+ <=> 3-Oxododecanoyl-CoA + NADH + H+ (R04741, EC 1.1.1.35). Catalysed by 3-hydroxyacyl-CoA dehydrogenase / enoyl-CoA hydratase / 3-hydroxybutyryl-CoA epimerase: INQ42_09125; 3-hydroxyacyl-CoA dehydrogenase: INQ42_06265.
12) 3-Oxododecanoyl-CoA <=> Decanoyl-CoA + Acetyl-CoA. Decanoyl-CoA + Acetyl-CoA <=> CoA + 3-Oxododecanoyl-CoA (R04742, EC 2.3.1.16). Catalysed by acetyl-CoA acyltransferase: INQ42_06260.
13) Decanoyl-CoA => trans-Dec-2-enoyl-CoA. Decanoyl-CoA + FAD <=> trans-Dec-2-enoyl-CoA + FADH2 (R04754, EC 1.3.99.-). Catalysed by acyl-CoA dehydrogenase: INQ42_03570.
14) trans-Dec-2-enoyl-CoA <=> (S)-Hydroxydecanoyl-CoA. (S)-Hydroxydecanoyl-CoA <=> trans-Dec-2-enoyl-CoA + H2O (R04744, EC 4.2.1.17). Catalysed by 3-hydroxyacyl-CoA dehydrogenase / enoyl-CoA hydratase / 3-hydroxybutyryl-CoA epimerase: INQ42_09125.
15) (S)-Hydroxydecanoyl-CoA <=> 3-Oxodecanoyl-CoA. (S)-Hydroxydecanoyl-CoA + NAD+ <=> 3-Oxodecanoyl-CoA + NADH + H+ (R04743, EC 1.1.1.35). Catalysed by 3-hydroxyacyl-CoA dehydrogenase: INQ42_06265.
16) 3-Oxodecanoyl-CoA <=> Octanoyl-CoA + Acetyl-CoA. Octanoyl-CoA + Acetyl-CoA <=> CoA + 3-Oxodecanoyl-CoA (R03778, EC 2.3.1.16). Catalysed by acetyl-CoA acyltransferase: INQ42_06260.
17) Octanoyl-CoA => trans-Oct-2-enoyl-CoA. Octanoyl-CoA + FAD <=> trans-Oct-2-enoyl-CoA + FADH2 (R03777, EC 1.3.99.-). Catalysed by acyl-CoA dehydrogenase: INQ42_03570.
18) trans-Oct-2-enoyl-CoA <=> (S)-3-Hydroxyoctanoyl-CoA. (S)-3-Hydroxyoctanoyl-CoA <=> trans-Oct-2-enoyl-CoA + H2O (R04746, EC 4.2.1.17). Catalysed by 3-hydroxyacyl-CoA dehydrogenase / enoyl-CoA hydratase / 3-hydroxybutyryl-CoA epimerase: INQ42_09125.
19) (S)-3-Hydroxyoctanoyl-CoA <=> 3-Oxooctanoyl-CoA. (S)-3-Hydroxyoctanoyl-CoA + NAD+ <=> 3-Oxooctanoyl-CoA + NADH + H+ (R04745, EC 1.1.1.35). Catalysed by 3-hydroxyacyl-CoA dehydrogenase / enoyl-CoA hydratase / 3-hydroxybutyryl-CoA epimerase: INQ42_09125; 3-hydroxyacyl-CoA dehydrogenase: INQ42_06265.
20) 3-Oxooctanoyl-CoA <=> Hexanoyl-CoA + Acetyl-CoA. Hexanoyl-CoA + Acetyl-CoA <=> CoA + 3-Oxooctanoyl-CoA (R04747, EC 2.3.1.16). Catalysed by acetyl-CoA acyltransferase: INQ42_06260.
21) Hexanoyl-CoA => trans-Hex-2-enoyl-CoA. Hexanoyl-CoA + FAD <=> trans-Hex-2-enoyl-CoA + FADH2 (R04751, EC 1.3.99.-). Catalysed by acyl-CoA dehydrogenase: INQ42_03570.
22) trans-Hex-2-enoyl-CoA <=> (S)-Hydroxyhexanoyl-CoA. (S)-Hydroxyhexanoyl-CoA <=> trans-Hex-2-enoyl-CoA + H2O (R04749, EC 4.2.1.17). Catalysed by 3-hydroxyacyl-CoA dehydrogenase / enoyl-CoA hydratase / 3-hydroxybutyryl-CoA epimerase: INQ42_09125.
23) (S)-Hydroxyhexanoyl-CoA <=> 3-Oxohexanoyl-CoA. (S)-Hydroxyhexanoyl-CoA + NAD+ <=> 3-Oxohexanoyl-CoA + NADH + H+ (R04748, EC 1.1.1.35). Catalysed by 3-hydroxyacyl-CoA dehydrogenase / enoyl-CoA hydratase / 3-hydroxybutyryl-CoA epimerase: INQ42_09125; 3-hydroxyacyl-CoA dehydrogenase: INQ42_06265.
24) 3-Oxohexanoyl-CoA <=> Butanoyl-CoA + Acetyl-CoA. Acetyl-CoA + Butanoyl-CoA <=> CoA + 3-Oxohexanoyl-CoA (R01177, EC 2.3.1.16, 2.3.1.9). Catalysed by acetyl-CoA C-acetyltransferase: INQ42_00435, INQ42_05380; acetyl-CoA acyltransferase: INQ42_06260.
25) Butanoyl-CoA => Crotonoyl-CoA. Butanoyl-CoA + FAD <=> FADH2 + Crotonoyl-CoA (R01175, EC 1.3.99.-). Catalysed by acyl-CoA dehydrogenase: INQ42_03570.
26) Crotonoyl-CoA <=> (S)-3-Hydroxybutanoyl-CoA. (S)-3-Hydroxybutanoyl-CoA <=> Crotonoyl-CoA + H2O (R03026, EC 4.2.1.17). Catalysed by 3-hydroxyacyl-CoA dehydrogenase / enoyl-CoA hydratase / 3-hydroxybutyryl-CoA epimerase: INQ42_09125.
27) (S)-3-Hydroxybutanoyl-CoA <=> Acetoacetyl-CoA. (S)-3-Hydroxybutanoyl-CoA + NAD+ <=> Acetoacetyl-CoA + NADH + H+ (R01975, EC 1.1.1.35). Catalysed by 3-hydroxyacyl-CoA dehydrogenase / enoyl-CoA hydratase / 3-hydroxybutyryl-CoA epimerase: INQ42_09125; 3-hydroxyacyl-CoA dehydrogenase: INQ42_06265.
28) Acetoacetyl-CoA <=> Acetyl-CoA. 2 Acetyl-CoA <=> CoA + Acetoacetyl-CoA (R00238, EC 2.3.1.16, 2.3.1.9). Catalysed by acetyl-CoA C-acetyltransferase: INQ42_00435, INQ42_05380; acetyl-CoA acyltransferase: INQ42_06260.

Further reactions:
Hexadecanoic acid <=> Palmitoyl-CoA. ATP + Hexadecanoic acid + CoA <=> AMP + Palmitoyl-CoA + Diphosphate (R01280, EC 6.2.1.3). Catalysed by long-chain-fatty-acid---CoA ligase: INQ42_06310.
(S)-3-Hydroxybutanoyl-CoA <=> (R)-3-Hydroxybutanoyl-CoA (R03276, EC 5.1.2.3). Catalysed by 3-hydroxyacyl-CoA dehydrogenase / enoyl-CoA hydratase / 3-hydroxybutyryl-CoA epimerase: INQ42_09125.
Glutaryl-CoA => Crotonoyl-CoA. Glutaryl-CoA + FAD <=> FADH2 + Crotonoyl-CoA + CO2 (R02487, EC 1.3.8.6). Catalysed by glutaryl-CoA dehydrogenase: INQ42_07840, INQ42_12290.
Primary alcohol <=> Aldehyde. Primary alcohol + NAD+ <=> Aldehyde + NADH + H+ (R00623, EC 1.1.1.1). Catalysed by S-(hydroxymethyl)glutathione dehydrogenase / alcohol dehydrogenase: INQ42_02085.

Modules complete in this genome:
beta-Oxidation, acyl-CoA synthesis (M00086)
beta-Oxidation (M00087)
